L-phenylalanine degradation in Paraburkholderia megapolitana

Class: Amino-acid degradation. Proteins placed by automatic annotation (unreviewed entries).

Sub-pathway: acetoacetate and fumarate from L-phenylalanine
Step 4 of 6: homogentisate 1,2-dioxygenase (EC 1.13.11.5). Genes: hmgA (SAMN05192543_102488, A0A1I3GEK2)
  homogentisate + O2 = 4-maleylacetoacetate + H(+) [RHEA:15449]

Not placed at a step:
Other members. Genes: SAMN05192543_101673 (A0A1I3E4R5), SAMN05192543_102489 (A0A1I3GET5)
